phaeogem Undaria pinnatifida: ppGpp biosynthesis
Organism: Undaria pinnatifida
5 reactions and 29 genes.

1. ATP:nucleoside-diphosphate phosphatransferase
   ATP + GDP → ADP + GTP  (cytosol)
   Genes: (UNPIN1489CG0030) or (UNPIN0188CG0270) or (UNPIN0006CG0570) or (UNPIN0029CG0330) or (UNPIN0675CG0070) or (UNPIN1254CG0010) or (UNPIN0001CG0490) or (UNPIN0098CG0240) or (UNPIN0007CG0140) or (UNPIN0497CG0040 and UNPIN2367CG0020) or (UNPIN0043CG0060) or (UNPIN0025CG0280) or (UNPIN1254CG0010 and UNPIN0675CG0070) or (UNPIN1599CG0050) or (UNPIN0002CG0710) or (UNPIN0604CG0040) or (UNPIN0396CG0050) or (UNPIN0159CG0240 and UNPIN0848CG0030) or (UNPIN0464CG0120) or (UNPIN2265CG0010) or (UNPIN1599CG0040)

2. GDP diphosphokinase
   ATP + GDP → AMP + ppGpp + H+  (cytosol)
   Genes: (UNPIN0019CG0520) or (UNPIN0005CG0960) or (UNPIN0031CG0190) or (UNPIN1070CG0010 and UNPIN2587CG0010) or (UNPIN0936CG0050) or (UNPIN1070CG0010) or (UNPIN0468CG0170)

3. guanosine-3',5'-bis(diphosphate) 3'-diphosphatase
   ppGpp + H2O → diphosphate + GDP  (cytosol)
   Genes: (UNPIN0031CG0190) or (UNPIN1070CG0010 and UNPIN2587CG0010) or (UNPIN0019CG0520)

4. ATP:GTP 3'-pyrophosphotransferase
   ATP + GTP → pppGpp + AMP + H+  (cytosol)
   Genes: (UNPIN1070CG0010 and UNPIN2587CG0010) or (UNPIN0031CG0190) or (UNPIN0019CG0520) or (UNPIN0005CG0960) or (UNPIN0936CG0050) or (UNPIN1070CG0010) or (UNPIN0468CG0170)

5. guanosine-3',5'-bis(diphosphate) 3'-diphosphatase
   pppGpp + H2O → GTP + diphosphate  (cytosol)
   Genes: (UNPIN0031CG0190) or (UNPIN1070CG0010 and UNPIN2587CG0010) or (UNPIN0019CG0520)

Genes: UNPIN1489CG0030, UNPIN0188CG0270, UNPIN0006CG0570, UNPIN0029CG0330, UNPIN0675CG0070, UNPIN1254CG0010, UNPIN0001CG0490, UNPIN0098CG0240, UNPIN0007CG0140, UNPIN0497CG0040, UNPIN2367CG0020, UNPIN0043CG0060, UNPIN0025CG0280, UNPIN1599CG0050, UNPIN0002CG0710, UNPIN0604CG0040, UNPIN0396CG0050, UNPIN0159CG0240, UNPIN0848CG0030, UNPIN0464CG0120, UNPIN2265CG0010, UNPIN1599CG0040, UNPIN0019CG0520, UNPIN0005CG0960, UNPIN0031CG0190, UNPIN1070CG0010, UNPIN2587CG0010, UNPIN0936CG0050, UNPIN0468CG0170